Signaling pathways regulating pluripotency of stem cells - Bos taurus (cow)
KEGG pathway bta04550
Organism: Bos taurus (cow) (Eukaryotes > Animals > Mammals > Artiodactyla)
Derived from the reference map by orthology, which does not show that the pathway is active here.
Class: Cellular Processes > Cellular community - eukaryotes

Pluripotent stem cells (PSCs) are basic cells with an indefinite self-renewal capacity and the potential to generate all the cell types of the three germinal layers. The types of PSCs known to date include embryonic stem (ES) and induced pluripotent stem (iPS) cells. ES cells are derived from the inner cell mass (ICM) of blastocyst-stage embryos. iPS cells are generated by reprogramming somatic cells back to pluripotent state with defined reprogramming factors, Oct4, Sox2, Klf4 and c-Myc (also known as Yamanaka factors). PSCs including ES cells and iPS cells are categorized into two groups by their morphology, gene expression profile and external signal dependence. Conventional mouse-type ES/iPS cells are called 'naive state' cells. They are mainly maintained under the control of LIF and BMP signaling. On the other hand, human-type ES/iPS cells, which are in need of Activin and FGF signaling, are termed 'primed state'. However, these signaling pathways converge towards the activation of a core transcriptional network that is similar in both groups and involves OCt4, Nanog and Sox2. The three transcription factors and their downstream target genes coordinately promote self-renewal and pluripotency.

[Interactions and regulation (reference wiring, genes placed by orthology)]
- LIF activates LIFR/IL6ST.
- LIFR/IL6ST activates JAK1/JAK2/JAK3, GRB2 and PIK3CA group (PIK3CA, PIK3CD, PIK3CB, PIK3CG, PIK3R1, PIK3R2, PIK3R3, PIK3R5).
- PIK3CA group indirectly activates AKT3/AKT1/AKT2.
- GRB2 indirectly activates MAP2K1/MAP2K2/101905399 [MAP2K1].
- MAP2K1/MAP2K2/101905399 [MAP2K1] activates MAPK1/MAPK3 by phosphorylation.
- MAPK1/MAPK3 inhibits TBX3.
- TBX3 induces expression of NANOG.
- NANOG induces expression of POU5F1/132345822 [POU5F].
- POU5F1/132345822 [POU5F] induces expression of SOX2.
- SOX2 induces expression of NANOG.
- JAK1/JAK2/JAK3 activates STAT3.
- STAT3 induces expression of KLF4 and MYC.
- KLF4 induces expression of SOX2.
- INHBA group (INHBA, INHBB, INHBC, INHBE) activates ACVR1B group (ACVR1B, ACVR1C, ACVR2A, ACVR2B).
- ACVR1B group activates SMAD2/SMAD3.
- NODAL activates ACVR1B group.
- BMP4 activates BMPR1A group (BMPR1A, BMPR1B, ACVR1, BMPR2).
- BMPR1A group activates SMAD1/SMAD5/SMAD9.
- BMPR1A group indirectly inhibits MAPK1/MAPK3 and MAPK12 group (MAPK12, MAPK14, MAPK13, MAPK11).
- SMAD1/SMAD5/SMAD9 induces expression of DUSP9 and ID1 group (ID1, ID2, ID3, ID4).
- SMAD1/SMAD5/SMAD9 binds SMAD4.
- DUSP9 inhibits MAPK1/MAPK3.
- WNT1 group (WNT1, WNT2B, WNT2, WNT3A, WNT3, WNT4, WNT5B, WNT5A, WNT6, WNT7B, WNT7A, WNT8B, WNT8A, WNT9A, WNT9B, WNT10A, WNT10B, WNT11, WNT16) activates FZD2 group (FZD2, FZD3, FZD4, FZD5, FZD8, FZD6, FZD1, FZD7, FZD10, FZD9).
- FZD2 group activates DVL1/DVL3/DVL2.
- DVL1/DVL3/DVL2 inhibits GSK3B.
- GSK3B inhibits CTNNB1 by phosphorylation.
- CTNNB1 inhibits TCF3.
- TCF3 represses expression of ESRRB.
- The complex of APC2/APC + AXIN1/AXIN2 + CTNNB1 activates TCF7.
- SMAD2/SMAD3 binds SMAD4.
- FGF2 activates FGFR1 group (FGFR1, FGFR2, FGFR3, FGFR4).
- FGFR1 group activates HRAS group (HRAS, KRAS, NRAS, 100847184 [HRAS]) and PIK3CA group.
- HRAS group activates RAF1.
- RAF1 activates MAP2K1/MAP2K2/101905399 [MAP2K1] by phosphorylation.
- IGF1 activates IGF1R.
- IGF1R activates PIK3CA group.
- WNT1 group activates FZD2 group.
- GSK3B inhibits MYC by phosphorylation.

[Genes]
- WNT2B (445420): protein Wnt-2b [K00182]
- WNT2 (493729): protein Wnt-2 precursor [K00182]
- WNT3A (522467): protein Wnt-3a [K00312]
- WNT3 (540753): proto-oncogene Wnt-3 precursor [K00312]
- WNT4 (789600): protein Wnt-4 isoform X1 [K00408]
- WNT5B (508008): protein Wnt-5b precursor [K00444]
- WNT5A (530005): protein Wnt-5a [K00444]
- WNT6 (505075): protein Wnt-6 precursor [K00445]
- WNT7B (100337066): protein Wnt-7b isoform X1 [K00572]
- WNT7A (533782): protein Wnt-7a [K00572]
- WNT8B (538720): protein Wnt-8b [K00714]
- WNT8A (540199): protein Wnt-8a [K00714]
- PIK3CA (282306): phosphatidylinositol 4,5-bisphosphate 3-kinase catalytic subunit alpha isoform [K00922; EC 2.7.1.153]
- PIK3CD (504531): phosphatidylinositol 4,5-bisphosphate 3-kinase catalytic subunit delta isoform [K00922; EC 2.7.1.153]
- PIK3CB (517948): phosphatidylinositol 4,5-bisphosphate 3-kinase catalytic subunit beta isoform [K00922; EC 2.7.1.153]
- PIK3CG (530001): phosphatidylinositol 4,5-bisphosphate 3-kinase catalytic subunit gamma isoform [K00922; EC 2.7.1.153]
- WNT9A (511308): protein Wnt-9a [K01064]
- WNT9B (541243): protein Wnt-9b [K01064]
- WNT10A (537330): protein Wnt-10a precursor [K01357]
- WNT10B (539337): protein Wnt-10b [K01357]
- WNT11 (613288): protein Wnt-11 [K01384]
- WNT16 (538627): protein Wnt-16 precursor [K01558]
- APC2 (526572): adenomatous polyposis coli protein 2 isoform X1 [K02085]
- APC (533233): adenomatous polyposis coli protein [K02085]
- CTNNB1 (539003): catenin beta-1 [K02105]
- AXIN1 (504357): axin-1 [K02157]
- FZD2 (538507): frizzled-2 [K02235]
- FZD3 (445419): frizzled-3 precursor [K02329]
- DVL1 (523325): segment polarity protein dishevelled homolog DVL-1 [K02353]
- DVL3 (539203): segment polarity protein dishevelled homolog DVL-3 isoform X2 [K02353]
- DVL2 (614312): segment polarity protein dishevelled homolog DVL-2 [K02353]
- FZD4 (445416): frizzled-4 precursor [K02354]
- FZD5 (538536): frizzled-5 [K02375]
- FZD8 (616913): frizzled-8 [K02375]
- FZD6 (445418): frizzled-6 [K02376]
- FZD1 (445417): frizzled-1 [K02432]
- FZD7 (524255): frizzled-7 precursor [K02432]
- TCF7 (782690): transcription factor 7 [K02620]
- PIK3R1 (282307): phosphatidylinositol 3-kinase regulatory subunit alpha [K02649]
- PIK3R2 (282308): phosphatidylinositol 3-kinase regulatory subunit beta [K02649]
- PIK3R3 (286865): phosphatidylinositol 3-kinase regulatory subunit gamma [K02649]
- PIK3R5 (614838): phosphoinositide 3-kinase regulatory subunit 5 isoform X3 [K02649]
- HRAS (100298939): GTPase HRas isoform 1 [K02833]
- 100847184: GTPase HRas-like [K02833]
- FZD10 (515323): frizzled-10 precursor [K02842]
- FZD9 (521364): LOW QUALITY PROTEIN: frizzled-9 [K02842]
- GSK3B (790875): glycogen synthase kinase-3 beta [K03083; EC 2.7.11.26]
- WNT1 (540662): proto-oncogene Wnt-1 precursor [K03209]
- FGFR1 (281768): fibroblast growth factor receptor 1 precursor [K04362; EC 2.7.10.1]
- GRB2 (535298): growth factor receptor-bound protein 2 [K04364]
- RAF1 (521196): RAF proto-oncogene serine/threonine-protein kinase [K04366; EC 2.7.11.1]
- 101905399: LOW QUALITY PROTEIN: dual specificity mitogen-activated protein kinase kinase 1-like [K04368; EC 2.7.12.2]
- MAP2K1 (533199): dual specificity mitogen-activated protein kinase kinase 1 [K04368; EC 2.7.12.2]
- MAP2K2 (510434): dual specificity mitogen-activated protein kinase kinase 2 [K04369; EC 2.7.12.2]
- MAPK1 (327672): mitogen-activated protein kinase 1 [K04371; EC 2.7.11.24]
- MAPK3 (531391): mitogen-activated protein kinase 3 [K04371; EC 2.7.11.24]
- MYC (511077): myc proto-oncogene protein [K04377]
- AXIN2 (511619): axin-2 [K04385]
- MAPK12 (512943): mitogen-activated protein kinase 12 [K04441; EC 2.7.11.24]
- MAPK14 (534492): mitogen-activated protein kinase 14 [K04441; EC 2.7.11.24]
- MAPK13 (535327): mitogen-activated protein kinase 13 [K04441; EC 2.7.11.24]
- MAPK11 (618906): mitogen-activated protein kinase 11 [K04441; EC 2.7.11.24]
- JAK2 (525246): tyrosine-protein kinase JAK2 isoform X1 [K04447; EC 2.7.10.2]
- AKT3 (100137872): RAC-gamma serine/threonine-protein kinase [K04456; EC 2.7.11.1]
- AKT1 (280991): RAC-alpha serine/threonine-protein kinase [K04456; EC 2.7.11.1]
- AKT2 (534923): RAC-beta serine/threonine-protein kinase [K04456; EC 2.7.11.1]
- SMAD2 (516010): mothers against decapentaplegic homolog 2 [K04500]
- SMAD4 (540248): mothers against decapentaplegic homolog 4 [K04501]
- BMP4 (407216): bone morphogenetic protein 4 precursor [K04662]
- NODAL (530748): nodal homolog precursor [K04666]
- INHBA (281867): inhibin beta A chain precursor [K04667]
- LEFTY2 (100336971): left-right determination factor [K04668]
- LEFTY1 (534018): left-right determination factor [K04668]
- ACVR2A (281598): activin receptor type-2A precursor [K04670; EC 2.7.11.30]
- BMPR2 (407127): bone morphogenetic protein receptor type-2 precursor [K04671; EC 2.7.11.30]
- BMPR1A (404101): bone morphogenetic protein receptor type-1A precursor [K04673; EC 2.7.11.30]
- ACVR1 (338068): activin receptor type-1 precursor [K04675; EC 2.7.11.30]
- SMAD1 (540488): mothers against decapentaplegic homolog 1 [K04676]
- ID1 (497011): DNA-binding protein inhibitor ID-1 [K04680]
- STAT3 (508541): signal transducer and activator of transcription 3 [K04692]
- LIFR (539504): leukemia inhibitory factor receptor [K05058]
- IL6ST (522155): interleukin-6 receptor subunit beta isoform X2 [K05060]
- IGF1R (281848): insulin-like growth factor 1 receptor precursor [K05087; EC 2.7.10.1]
- FGFR2 (404193): fibroblast growth factor receptor 2 [K05093; EC 2.7.10.1]
- FGFR3 (281769): fibroblast growth factor receptor 3 precursor [K05094; EC 2.7.10.1]
- FGFR4 (317696): fibroblast growth factor receptor 4 precursor [K05095; EC 2.7.10.1]
- LIF (280840): leukemia inhibitory factor precursor [K05419]
- IGF1 (281239): insulin-like growth factor I preproprotein [K05459]
- KRAS (541140): GTPase KRas [K07827]
- NRAS (506322): GTPase NRas [K07828]
- ONECUT1 (503584): hepatocyte nuclear factor 6 [K08026]
- PAX6 (286857): paired box protein Pax-6 [K08031]
- ESRRB (528437): steroid hormone receptor ERR2 isoform X2 [K08553]
- TCF3 (530616): transcription factor E2-alpha [K09063]
- HAND1 (517952): heart- and neural crest derivatives-expressed protein 1 [K09071]
- NEUROG1 (508548): neurogenin-1 [K09081]
- RESTB (507148): RE1-silencing transcription factor [K09222]
- RESTA (615792): RE1-silencing transcription factor [K09222]
- HOXD1 (100295780): homeobox protein Hox-D1 [K09301]
- HOXB1 (528429): homeobox protein Hox-B1 [K09301]
- HOXA1 (537889): homeobox protein Hox-A1 [K09301]
- OTX1 (540628): homeobox protein OTX1 [K09326]
- HESX1 (781811): homeobox expressed in ES cells 1 [K09354]
- 132345822: POU domain, class 5, transcription factor 1-like [K09367]
- POU5F1 (282316): POU domain, class 5, transcription factor 1 [K09367]
- ISL1 (614040): insulin gene enhancer protein ISL-1 [K09370]
- ZFHX3 (510844): zinc finger homeobox protein 3 isoform X1 [K09378]
- NANOG (538951): homeobox protein NANOG [K10164]
- TBX3 (781063): T-box transcription factor TBX3 isoform X1 [K10177]
- RIF1 (541247): telomere-associated protein RIF1 [K11138]
- JAK1 (537201): tyrosine-protein kinase JAK1 [K11217; EC 2.7.10.2]
- JAK3 (538276): tyrosine-protein kinase JAK3 [K11218; EC 2.7.10.2]
- KAT6A (529373): histone acetyltransferase KAT6A isoform X1 [K11305; EC 2.3.1.48]
- SETDB1 (100138100): histone-lysine N-methyltransferase SETDB1 [K11421; EC 2.1.1.366]
- BMI1 (510666): polycomb complex protein BMI-1 [K11459]
- PCGF2 (505147): polycomb group RING finger protein 2 [K11460]
- PCGF6 (507739): polycomb group RING finger protein 6 [K11470]
- JARID2 (528253): protein Jumonji isoform X1 [K11478]
- PCGF1 (539040): polycomb group RING finger protein 1 [K11487]
- PCGF3 (615967): polycomb group RING finger protein 3 [K11488]
- PCGF5 (528946): polycomb group RING finger protein 5 [K11489]
- ACVR1B (539315): activin receptor type-1B isoform X1 [K13567; EC 2.7.11.30]
- ACVR1C (536380): activin receptor type-1C precursor [K13568; EC 2.7.11.30]
- BMPR1B (407128): bone morphogenetic protein receptor type-1B [K13578; EC 2.7.11.30]
- ACVR2B (282131): activin receptor type-2B precursor [K13596; EC 2.7.11.30]
- SMARCAD1 (530506): SWI/SNF-related matrix-associated actin-dependent regulator of chromatin subfamily A containing DEAD/H box 1 [K14439; EC 5.6.2.-]
- MEIS1 (613877): homeobox protein Meis1 [K15613]
- SMAD5 (768050): mothers against decapentaplegic homolog 5 [K16790]
- SMAD9 (540806): mothers against decapentaplegic homolog 9 [K16791]
- SOX2 (784383): transcription factor SOX-2 [K16796]
- ID2 (505025): DNA-binding protein inhibitor ID-2 [K17693]
- ID3 (538690): DNA-binding protein inhibitor ID-3 [K17694]
- ID4 (100848012): DNA-binding protein inhibitor ID-4 [K17695]
- KLF4 (520842): Krueppel-like factor 4 [K17846]
- MYF5 (281335): myogenic factor 5 [K18484]
- ZIC3 (541035): zinc finger protein ZIC 3 [K18487]
- DLX5 (507415): homeobox protein DLX-5 [K18489]
- 101902430: homeobox protein ESX1 [K18491]
- ESX1 (616174): homeobox protein ESX1 [K18491]
- LHX5 (520759): LIM/homeobox protein Lhx5 [K18493]
- FGF2 (281161): fibroblast growth factor 2 precursor [K18497]
- DUSP9 (614306): dual specificity protein phosphatase 9 [K18498; EC 3.1.3.16, 3.1.3.48]
- SKIL (527910): Ski-like protein [K18499]
- INHBB (530430): inhibin beta B chain precursor [K22687]
- INHBC (530785): inhibin beta C chain precursor [K22688]
- INHBE (517587): inhibin beta E chain precursor [K22689]
- SMAD3 (515125): mothers against decapentaplegic homolog 3 [K23605]
